# Protein homeostasis > autophagy

Organism: Beta vulgaris subsp. vulgaris
Source: MapMan bin assignment (MapMan store resource 534)

Protein homeostasis > autophagy > initiation complex (7):
bv5_112680_otix, bv6_134680_hudk, bv6_133120_pfnc, bv3_050480_ygtx, bv6_133110_rmmq, bv1_001970_eooz, bv8_191690_womg

Protein homeostasis > autophagy > nucleation complexes (7):
bv1_003180_doeg bv3_056680_eiwp bv3_056690_ccqm bv4_096440_zcra bv6_148700_wcrq bv8_197640_iytg bv8_198300_kocx

Protein homeostasis > autophagy > phagophore expansion (28):
bv7_164090_efhj, bv8_181770_mesg, bv4_096660_dyig, bv5_111710_hswd, bv8_186120_qgmc, bv4_083240_spph, bv7_177000_xkyq, bv7_170070_kgft, bv3_059550_updr, bv2_047490_rpma, bv1_004460_zgiu, bv5_101000_ujpu, bv4_084990_zsgn, bv2_044670_ufss, bv3_056580_tqet, bv5_122250_frfu, bv6_131610_jjxd, bv9_210150_info, bv2_038550_aqyg, bv5_118120_wefy, bv8_191900_ootj, bv4_092160_nehd, bv5_118950_fypw, bv3_060510_yqpc, bv5_120960_pdut,
bv_000800_fyio, bv9_218760_gagr, bv5_122840_ujmz

Identifier: 19.3
Parent bin: Protein homeostasis
Child terms with annotated genes: Protein homeostasis > autophagy > initiation complex (7); Protein homeostasis > autophagy > nucleation complexes (7); Protein homeostasis > autophagy > phagophore expansion (28)
